Lipopolysaccharide biosynthesis in Algimonas arctica

Class: Bacterial outer membrane biogenesis. Proteins placed by automatic annotation (unreviewed entries).

Member: 3-deoxy-8-phosphooctulonate synthase (EC 2.5.1.55). Genes: kdsA (GCM10009069_09750, A0A8J3CPR3)
  D-arabinose 5-phosphate + phosphoenolpyruvate + H2O = 3-deoxy-alpha-D-manno-2-octulosonate-8-phosphate + phosphate [RHEA:14053]
